Pathway: Alanine, aspartate and glutamate metabolism - Fusobacterium ulcerans
KEGG pathway ful00250
Organism: Fusobacterium ulcerans (Prokaryotes > Bacteria > Fusobacteriota > Fusobacterium)
Projected from a reference pathway through KEGG orthologs, so not all of it need apply to this organism.
Class: Metabolism > Amino acid metabolism

Reactions
L-Glutamate <=> Ammonia + 2-Oxoglutarate. L-Glutamate + NADP+ + H2O <=> 2-Oxoglutarate + Ammonia + NADPH + H+ (R00248, EC 1.4.1.13, 1.4.1.4). Catalysed by glutamate dehydrogenase (NADP+): C4N20_11055; glutamate synthase (NADPH) small chain: gltA (C4N20_11060), gltA (C4N20_13240).
L-Glutamine + 2-Oxoglutarate => L-Glutamate. 2 L-Glutamate + NADP+ <=> L-Glutamine + 2-Oxoglutarate + NADPH + H+ (R00114, EC 1.4.1.13). Catalysed by glutamate synthase (NADPH) small chain: gltA.
L-Glutamate => L-Glutamine. ATP + L-Glutamate + Ammonia <=> ADP + Orthophosphate + L-Glutamine (R00253, EC 6.3.1.2). Catalysed by glutamine synthetase: C4N20_04375.
L-Glutamine => Ammonia + L-Glutamate. L-Glutamine + H2O <=> L-Glutamate + Ammonia (R00256, EC 3.5.1.2, 6.3.5.5). Catalysed by glutaminase: glsA (C4N20_08485); carbamoyl-phosphate synthase large subunit: C4N20_00795, C4N20_00835; carbamoyl-phosphate synthase small subunit: C4N20_00800, C4N20_00840.
L-Glutamine => Carbamoyl phosphate. 2 ATP + L-Glutamine + HCO3- + H2O <=> 2 ADP + Orthophosphate + L-Glutamate + Carbamoyl phosphate (R00575, EC 6.3.5.5). Catalysed by carbamoyl-phosphate synthase large subunit: C4N20_00795, C4N20_00835; carbamoyl-phosphate synthase small subunit: C4N20_00800, C4N20_00840.
L-Glutamine => D-Glucosamine 6-phosphate. L-Glutamine + D-Fructose 6-phosphate <=> L-Glutamate + D-Glucosamine 6-phosphate (R00768, EC 2.6.1.16). Catalysed by glutamine---fructose-6-phosphate transaminase (isomerizing): glmS (C4N20_10260).
L-Glutamine => 5-Phosphoribosylamine. 5-Phosphoribosylamine + Diphosphate + L-Glutamate <=> L-Glutamine + 5-Phospho-alpha-D-ribose 1-diphosphate + H2O (R01072, EC 2.4.2.14). Catalysed by amidophosphoribosyltransferase: C4N20_13420.
Pyruvate => L-Alanine. L-Alanine + NAD+ + H2O <=> Pyruvate + Ammonia + NADH + H+ (R00396, EC 1.4.1.1). Catalysed by alanine dehydrogenase: C4N20_11045.
L-Aspartate <=> Oxaloacetate. L-Aspartate + 2-Oxoglutarate <=> Oxaloacetate + L-Glutamate (R00355, EC 2.6.1.1). Catalysed by aspartate aminotransferase: C4N20_11620.
L-Aspartate => Oxaloacetate. L-Aspartate + H2O + Oxygen <=> Oxaloacetate + Ammonia + Hydrogen peroxide (R00357, EC 1.4.3.16). Catalysed by L-aspartate oxidase: C4N20_03260.
L-Aspartate => L-Asparagine. ATP + L-Aspartate + Ammonia <=> AMP + Diphosphate + L-Asparagine (R00483, EC 6.3.1.1). Catalysed by aspartate--ammonia ligase: C4N20_13940.
L-Asparagine => L-Aspartate. L-Asparagine + H2O <=> L-Aspartate + Ammonia (R00485, EC 3.5.1.1). Catalysed by L-asparaginase: C4N20_14335.
L-Aspartate => Fumarate. L-Aspartate <=> Fumarate + Ammonia (R00490, EC 4.3.1.1). Catalysed by aspartate ammonia-lyase: aspA (C4N20_14340).
L-Aspartate <=> D-Aspartate (R00491, EC 5.1.1.13). Catalysed by aspartate racemase: C4N20_07645.
L-Aspartate => N6-(1,2-Dicarboxyethyl)-AMP. GTP + IMP + L-Aspartate <=> GDP + Orthophosphate + N6-(1,2-Dicarboxyethyl)-AMP (R01135, EC 6.3.4.4). Catalysed by adenylosuccinate synthase: C4N20_09445.
N6-(1,2-Dicarboxyethyl)-AMP => Fumarate. N6-(1,2-Dicarboxyethyl)-AMP <=> Fumarate + AMP (R01083, EC 4.3.2.2). Catalysed by adenylosuccinate lyase: C4N20_06985.
L-Aspartate => N-Carbamoyl-L-aspartate. Carbamoyl phosphate + L-Aspartate <=> Orthophosphate + N-Carbamoyl-L-aspartate (R01397, EC 2.1.3.2). Catalysed by aspartate carbamoyltransferase catalytic subunit: C4N20_11660.
L-Aspartate => N-(L-Arginino)succinate. ATP + L-Citrulline + L-Aspartate <=> AMP + Diphosphate + N-(L-Arginino)succinate (R01954, EC 6.3.4.5). Catalysed by argininosuccinate synthase: C4N20_01650.
N-(L-Arginino)succinate => Fumarate. N-(L-Arginino)succinate <=> Fumarate + L-Arginine (R01086, EC 4.3.2.1). Catalysed by argininosuccinate lyase: argH (C4N20_00525).
